Organism: Candida maltosa Xu316. Proteins placed by automatic annotation (unreviewed entries).

Sub-pathway: (4-hydroxyphenyl)pyruvate from prephenate (NADP(+) route)
Step 1 of 1: prephenate dehydrogenase (NADP(+)) (EC 1.3.1.13). Genes: G210_1094 (M3JZA4)
  prephenate + NADP(+) = 3-(4-hydroxyphenyl)pyruvate + CO2 + NADPH [RHEA:21640]

Pathway: L-tyrosine biosynthesis (amino-acid biosynthesis) in Candida maltosa Xu316.
